urea cycle

Organism: Manihot esculenta
Source: CassavaCyc table of unknown date (computationally predicted pathway/genome database)

Identifier: PWY-4984
Synonyms: Krebs ornithine cycle; Krebs-Henseleit cycle
Pathway class: Nitrogen Compound Metabolism
Evidence in the reference record: computational

Summary (from the reference record of this pathway):
General background: L-arginine is an essential protein amino acid which is involved in a variety of vital cellular and developmental functions and is metabolized in several pathways, e.g. in the urea cycle (this pathway). Arginine contributes to the biosynthesis of polyamines (compare superpathway of polyamine biosynthesis), represents a storage and transport form of nitrogen and is a precursor for the formation of the signaling molecule nitric oxide (NO) (see citrulline-nitric oxide cycle) [PMID 13958361]. It has been shown that in plants arginine embodies the highest amount of free amino acid nitrogen which can reach up to 50% in developing seedlings [PMID 16666818]. In this cycle urea is formed from two amino groups stemming from arginine and ammonia. In comparison to ammonia urea is a rather nontoxic compound and may serve as storage compound for recyclable nitrogen. About the pathway: Most but not all enzymes involved in the urea cycle have been characterized in plants. While information about argininosuccinate synthase and carbamoyl phosphate synthase (ammonia) remains sparse the three residual enzymes, ornithine carbamoyltransferase, argininosuccinate lyase and arginase have been distinguished in Arabidopsis thaliana. The cDNA encoding for ornithine carbamoyltransferase (OTC) catalyzing the formation of citrulline has been identified from a T-DNA-tagged mutant [PMID 10561504] and the argininosuccinate lyase, the enzyme that reversibly converts argininosuccinate to arginine and fumarate has been partially purified from Arabidopsis [PMID 17651442]. The last step in the pathway the hydrolyzation of arginine to form ornithine under the liberation of urea is catalyzed by arginase. The enzymatic activity has bee confirmed by functional complementation of an arginase-deficient yeast mutant [PMID 7770544]. Arginase has been localized to mitochondria in soybean [PMID 10787060] which is also expected to be the case for other plants. Therefore arginine must enter the mitochondrion for further metabolization (e.g. arginase), and the resulting ornithine is exported from this organelle indicating the existence of amino acid transporters involved in the pathway. Recently mitochondrial transporters specific for arginine have been found and characterized in Arabidopsis supporting the current view of the pathway [PMID 16730327].

Reaction steps:
1. 2 ATP + hydrogen carbonate + ammonium => 2 ADP + phosphate + carbamoyl phosphate + 2 H+ (EC 6.3.4.16; RXN-13202)
   enzyme: ammonia-dependent carbamoyl-phosphate synthase, encoded by Manes.04G025400, Manes.13G086500
2. L-ornithine + carbamoyl phosphate <=> H+ + L-citrulline + phosphate (EC 2.1.3.3; ORNCARBAMTRANSFER-RXN)
   enzyme: ornithine carbamoyltransferase, encoded by Manes.05G157200
   follows step 5
3. L-aspartate + L-citrulline + ATP => H+ + L-arginino-succinate + diphosphate + AMP (EC 6.3.4.5; ARGSUCCINSYN-RXN)
   enzyme: argininosuccinate synthase, encoded by Manes.03G085300
4. L-arginino-succinate => L-arginine + fumarate (EC 4.3.2.1; ARGSUCCINLYA-RXN)
   enzyme: argininosuccinate lyase, encoded by Manes.18G058500
5. H2O + L-arginine => urea + L-ornithine (EC 3.5.3.1; ARGINASE-RXN)
   enzyme: arginase, encoded by Manes.01G267300, Manes.05G047100

Genes (7): Manes.04G025400, Manes.13G086500, Manes.05G157200, Manes.03G085300, Manes.18G058500, Manes.01G267300, Manes.05G047100
